Glycine biosynthesis in Pseudidiomarina insulisalsae

Class: Amino-acid biosynthesis. Proteins placed by automatic annotation (unreviewed entries).

Sub-pathway: glycine from L-serine
Step 1 of 1: glycine hydroxymethyltransferase (EC 2.1.2.1). Genes: glyA (CWI71_08695, A0A432YEW0)
  (6R)-5,10-methylene-5,6,7,8-tetrahydrofolate + glycine + H2O = (6S)-5,6,7,8-tetrahydrofolate + L-serine [RHEA:15481]
